Organism: Digitaria exilis
Source: MapMan bin assignment (PLAZA 5.0)

Genes assigned to this bin (1):
- Dexi9B01G0049510

MapMan bin: Lipid metabolism > glycerolipid biosynthesis > phosphatidylethanolamine > mitochondrial phosphatidylserine decarboxylation pathway > phosphatidylserine decarboxylase
Identifier: 5.2.4.3.3
Parent bin: Lipid metabolism > glycerolipid biosynthesis > phosphatidylethanolamine > mitochondrial phosphatidylserine decarboxylation pathway
